(R)-pantothenate biosynthesis in Flavobacterium beibuense F44-8

Class: Cofactor biosynthesis. Proteins placed by automatic annotation (unreviewed entries).

Sub-pathway: (R)-pantoate from 3-methyl-2-oxobutanoate
Step 1 of 2: 3-methyl-2-oxobutanoate hydroxymethyltransferase (EC 2.1.2.11). Genes: panB (Q763_03410, A0A0A2M5N8)
  (6R)-5,10-methylene-5,6,7,8-tetrahydrofolate + 3-methyl-2-oxobutanoate + H2O = 2-dehydropantoate + (6S)-5,6,7,8-tetrahydrofolate [RHEA:11824]

Sub-pathway: beta-alanine from L-aspartate
Step 1 of 1: aspartate 1-decarboxylase (EC 4.1.1.11). Genes: panD (Q763_03770, A0A0A2M494)
  L-aspartate + H(+) = beta-alanine + CO2 [RHEA:19497]

Sub-pathway: (R)-pantothenate from (R)-pantoate and beta-alanine
Step 1 of 1: pantoate--beta-alanine ligase (AMP-forming) (EC 6.3.2.1). Genes: panC (Q763_03765, A0A0A2LT71)
  (R)-pantoate + beta-alanine + ATP = (R)-pantothenate + AMP + diphosphate + H(+) [RHEA:10912]
